Organism: Novosphingobium sediminis. Proteins placed by automatic annotation (unreviewed entries).

Member: glucose-1-phosphate adenylyltransferase (EC 2.7.7.27). Genes: glgC (NSE01_16750, A0A512AJK4)
  alpha-D-glucose 1-phosphate + ATP + H(+) = ADP-alpha-D-glucose + diphosphate [RHEA:12120]
Member: starch synthase (EC 2.4.1.21). Genes: glgA (NSE01_16740, A0A512AJF0)
  [(1->4)-alpha-D-glucosyl](n) + ADP-alpha-D-glucose = [(1->4)-alpha-D-glucosyl](n+1) + ADP + H(+) [RHEA:18189]
Other members. Genes: glgB (NSE01_16760, A0A512AJH6)

Pathway: glycogen biosynthesis (glycan biosynthesis) in Novosphingobium sediminis.
